Organism: Haloarcula taiwanensis. Proteins placed by automatic annotation (unreviewed entries).

Sub-pathway: S-adenosyl-L-methionine from L-methionine
Step 1 of 1: methionine adenosyltransferase (EC 2.5.1.6). Genes: mat (BVU17_08840, A0A2H4ZYR0)
  L-methionine + ATP + H2O = S-adenosyl-L-methionine + phosphate + diphosphate [RHEA:21080]

Pathway: S-adenosyl-L-methionine biosynthesis (amino-acid biosynthesis) in Haloarcula taiwanensis.
